Organism: Streptosporangium album. Proteins placed by automatic annotation (unreviewed entries).

Member: pyridoxal 5'-phosphate synthase (glutamine hydrolyzing) (EC 4.3.3.6). Genes: pdxS (FHR32_006765, A0A7W7S1U7)
  aldehydo-D-ribose 5-phosphate + D-glyceraldehyde 3-phosphate + L-glutamine = pyridoxal 5'-phosphate + L-glutamate + phosphate + 3 H2O + H(+) [RHEA:31507]
Member: pyridoxal 5'-phosphate synthase (glutamine hydrolyzing) (EC 4.3.3.6); glutaminase (EC 3.5.1.2). Genes: pdxT (FHR32_006762, A0A7W7WCS5)
  aldehydo-D-ribose 5-phosphate + D-glyceraldehyde 3-phosphate + L-glutamine = pyridoxal 5'-phosphate + L-glutamate + phosphate + 3 H2O + H(+) [RHEA:31507]
  L-glutamine + H2O = L-glutamate + NH4(+) [RHEA:15889]

Pathway: pyridoxal 5'-phosphate biosynthesis (cofactor biosynthesis) in Streptosporangium album.
